Organism: Opisthocomus hoazin. Proteins placed by automatic annotation (unreviewed entries).

Member: N-acylneuraminate cytidylyltransferase (EC 2.7.7.43). Genes: N306_14967 (A0A091VYC7)
  an N-acylneuraminate + CTP = a CMP-N-acyl-beta-neuraminate + diphosphate [RHEA:11344]

Pathway: N-acetylneuraminate metabolism (amino-sugar metabolism) in Opisthocomus hoazin.
